Organism: Mus musculus
Source: Rat Genome Database disease ontology annotations
Evidence codes: ISO sequence orthology

Genes annotated directly (2):
- Bmp7 (bone morphogenetic protein 7): ISO from ClinVar PMID:28492532
- Cited2 (Cbp/p300-interacting transactivator, with Glu/Asp-rich carboxy-terminal domain, 2): ISO from OMIM; ISO from ClinVar PMID:25741868

Disease: atrial heart septal defect 8
An atrial heart septal defect that has material basis in heterozygous mutation in the CITED2 gene on chromosome 6q23.3.
Identifier: DOID:0110113
Synonyms: ASD8; atrial septal defect 8
Parent terms: is a autosomal dominant disease; is a atrial heart septal defect
